Glycerophospholipid metabolism in Arthrobacter rhombi B Ar 00 02
Subsystem of EMBL GEMs Arthrobacter rhombi B Ar 00 02, a genome-scale metabolic model of Arthrobacter rhombi B Ar 00 02. It holds 49 reactions and 15 genes.
The model file names no subsystems; reactions are grouped by the subsystem or pathway that their identifiers have in BiGG, VMH, KEGG or MetaCyc, so a group may be only a fragment of its pathway.

1. 2-acyl-glycerophospho-ethanolamine acyltransferase (n-C12:0) (2AGPEAT120)
   2-Acyl-sn-glycero-3-phosphoethanolamine (n-C12:0) + ATP + Dodecanoate (n-C12:0) -> AMP + Phosphatidylethanolamine (didodecanoyl, n-C12:0) + Diphosphate  (cytosol)
   Genes: WP_086996313.1 or WP_086998727.1

2. 2-acyl-glycerophospho-ethanolamine acyltransferase (n-C14:0) (2AGPEAT140)
   2-Acyl-sn-glycero-3-phosphoethanolamine (n-C14:0) + ATP + Tetradecanoate (n-C14:0) -> AMP + Phosphatidylethanolamine (ditetradecanoyl, n-C14:0) + Diphosphate  (cytosol)
   Genes: WP_086996313.1 or WP_086998727.1

3. 2-acyl-glycerophospho-ethanolamine acyltransferase (n-C14:1) (2AGPEAT141)
   2-Acyl-sn-glycero-3-phosphoethanolamine (n-C14:1) + ATP + Tetradecenoate (n-C14:1) -> AMP + Phosphatidylethanolamine (ditetradec-7-enoyl, n-C14:1) + Diphosphate  (cytosol)
   Genes: WP_086996313.1 or WP_086998727.1

4. 2-acyl-glycerophospho-ethanolamine acyltransferase (n-C16:1) (2AGPEAT161)
   2-Acyl-sn-glycero-3-phosphoethanolamine (n-C16:1) + ATP + Hexadecenoate (n-C16:1) -> AMP + Phosphatidylethanolamine (dihexadec-9enoyl, n-C16:1) + Diphosphate  (cytosol)
   Genes: WP_086996313.1 or WP_086998727.1

5. 2-acyl-glycerophospho-glycerol acyltransferase (n-C12:0) (2AGPGAT120)
   2-Acyl-sn-glycero-3-phosphoglycerol (n-C12:0) + ATP + Dodecanoate (n-C12:0) -> AMP + Phosphatidylglycerol (didodecanoyl, n-C12:0) + Diphosphate  (cytosol)
   Genes: WP_086996313.1 or WP_086998727.1

6. 2-acyl-glycerophospho-glycerol acyltransferase (n-C14:0) (2AGPGAT140)
   2-Acyl-sn-glycero-3-phosphoglycerol (n-C14:0) + ATP + Tetradecanoate (n-C14:0) -> AMP + Phosphatidylglycerol (ditetradecanoyl, n-C14:0) + Diphosphate  (cytosol)
   Genes: WP_086996313.1 or WP_086998727.1

7. 2-acyl-glycerophospho-glycerol acyltransferase (n-C14:1) (2AGPGAT141)
   2-Acyl-sn-glycero-3-phosphoglycerol (n-C14:1) + ATP + Tetradecenoate (n-C14:1) -> AMP + Phosphatidylglycerol (ditetradec-7-enoyl, n-C14:1) + Diphosphate  (cytosol)
   Genes: WP_086996313.1 or WP_086998727.1

8. 2-acyl-glycerophospho-glycerol acyltransferase (n-C16:1) (2AGPGAT161)
   2-Acyl-sn-glycero-3-phosphoglycerol (n-C16:1) + ATP + Hexadecenoate (n-C16:1) -> AMP + Phosphatidylglycerol (dihexadec-9-enoyl, n-C16:1) + Diphosphate  (cytosol)
   Genes: WP_086996313.1 or WP_086998727.1

9. Acyl-(acyl carrier protein):phosphate acyltransferase (C18:0) (ACPPAT180)
   H+ + Octadecanoyl-ACP (n-C18:0ACP) + Phosphate -> Acyl carrier protein + Octadecanoyl-phosphate (n-C18:0)  (cytosol)

10. Acylphosphatase (C18:0) (APH180)
   H2O + Octadecanoyl-phosphate (n-C18:0) -> 2 H+ + Octadecanoate (n-C18:0) + Phosphate  (cytosol)
   Genes: WP_086995283.1

11. 2-acyl-glycerophospho-ethanolamine acyltransferase (n-C18:0) (2AGPEAT180), EC 2.3.1.40
   2-Acyl-sn-glycero-3-phosphoethanolamine (n-C18:0) + ATP + Octadecanoate (n-C18:0) -> AMP + Phosphatidylethanolamine (dioctadecanoyl, n-C18:0) + Diphosphate  (cytosol)
   Genes: WP_086996313.1 or WP_086998727.1

12. 2-acyl-glycerophospho-glycerol acyltransferase (n-C18:0) (2AGPGAT180)
   2-Acyl-sn-glycero-3-phosphoglycerol (n-C18:0) + ATP + Octadecanoate (n-C18:0) -> AMP + Phosphatidylglycerol (dioctadecanoyl, n-C18:0) + Diphosphate  (cytosol)
   Genes: WP_086996313.1 or WP_086998727.1

13. Acyl-(acyl carrier protein):phosphate acyltransferase (C18:1) (ACPPAT181)
   H+ + Cis-octadec-11-enoyl-[acyl-carrier protein] (n-C18:1) + Phosphate -> Acyl carrier protein + Octadecanoyl-phosphate (n-C18:1)  (cytosol)

14. Acylphosphatase (C18:1) (APH181)
   H2O + Octadecanoyl-phosphate (n-C18:1) -> 2 H+ + Octadecenoate (n-C18:1) + Phosphate  (cytosol)
   Genes: WP_086995283.1

15. 2-acyl-glycerophospho-ethanolamine acyltransferase (n-C18:1) (2AGPEAT181)
   2-Acyl-sn-glycero-3-phosphoethanolamine (n-C18:1) + ATP + Octadecenoate (n-C18:1) -> AMP + Phosphatidylethanolamine (dioctadec-11-enoyl, n-C18:1) + Diphosphate  (cytosol)
   Genes: WP_086996313.1 or WP_086998727.1

16. 2-acyl-glycerophospho-glycerol acyltransferase (n-C18:1) (2AGPGAT181)
   2-Acyl-sn-glycero-3-phosphoglycerol (n-C18:1) + ATP + Octadecenoate (n-C18:1) -> AMP + Phosphatidylglycerol (dioctadec-11-enoyl, n-C18:1) + Diphosphate  (cytosol)
   Genes: WP_086996313.1 or WP_086998727.1

17. Diacylglycerol kinase (n-C12:0) (DAGK120)
   1,2-Diacyl-sn-glycerol (didodecanoyl, n-C12:0) + ATP -> ADP + H+ + 1,2-didodecanoyl-sn-glycerol 3-phosphate  (cytosol)
   Genes: WP_086993980.1

18. Diacylglycerol kinase (n-C14:0) (DAGK140)
   1,2-Diacyl-sn-glycerol (ditetradecanoyl, n-C14:0) + ATP -> ADP + H+ + 1,2-ditetradecanoyl-sn-glycerol 3-phosphate  (cytosol)
   Genes: WP_086993980.1

19. Diacylglycerol kinase (n-C14:1) (DAGK141)
   1,2-Diacyl-sn-glycerol (ditetradec-7-enoyl, n-C14:1) + ATP -> ADP + H+ + 1,2-ditetradec-7-enoyl-sn-glycerol 3-phosphate  (cytosol)
   Genes: WP_086993980.1

20. Diacylglycerol kinase (n-C18:0) (DAGK180)
   1,2-Diacyl-sn-glycerol (dioctadecanoyl, n-C18:0) + ATP -> ADP + H+ + 1,2-dioctadecanoyl-sn-glycerol 3-phosphate  (cytosol)
   Genes: WP_086993980.1

21. Glycerophosphodiester phosphodiesterase (Glycerophosphoethanolamine) (GPDDA2), EC 3.1.4.46
   Sn-Glycero-3-phosphoethanolamine + H2O -> Ethanolamine + Glycerol 3-phosphate + H+  (cytosol)
   Genes: WP_086994026.1 or WP_086996257.1 or WP_086997091.1 or WP_086997578.1

22. Glycerol-3-phosphate acyltransferase (C16:0) (G3PAT160), EC 2.3.1.15
   Glycerol 3-phosphate + Palmitoyl-ACP (n-C16:0ACP) -> 1-hexadecanoyl-sn-glycerol 3-phosphate + Acyl carrier protein  (cytosol)

23. 1-hexadecanoyl-sn-glycerol 3-phosphate O-acyltransferase (n-C16:0) (AGPAT160), EC 2.3.1.51
   1-hexadecanoyl-sn-glycerol 3-phosphate + Palmitoyl-ACP (n-C16:0ACP) -> Acyl carrier protein + 1,2-dihexadecanoyl-sn-glycerol 3-phosphate  (cytosol)
   Genes: WP_086994532.1

24. CDP-diacylglycerol synthetase (n-C16:0) (DASYN160), EC 2.7.7.41
   CTP + H+ + 1,2-dihexadecanoyl-sn-glycerol 3-phosphate -> CDP-1,2-dihexadecanoylglycerol + Diphosphate  (cytosol)
   Genes: WP_086994694.1

25. Phosphatidylglycerol synthase (n-C16:0) (PGSA160), EC 2.7.8.5
   CDP-1,2-dihexadecanoylglycerol + Glycerol 3-phosphate -> CMP + H+ + Phosphatidylglycerophosphate (dihexadecanoyl, n-C16:0)  (cytosol)
   Genes: WP_086994713.1 or WP_086997355.1

26. Glycerol-3-phosphate dehydrogenase (NAD) (G3PD1), EC 1.1.1.94
   Glycerol 3-phosphate + Nicotinamide adenine dinucleotide <-> Dihydroxyacetone phosphate + H+ + Nicotinamide adenine dinucleotide - reduced  (cytosol)
   Genes: WP_086996013.1 or WP_086998672.1 or WP_087000019.1

27. Lysophospholipase L2 (2-acylglycerophosphoglycerol, n-C16:0) (LPLIPAL2G160)
   2-Acyl-sn-glycero-3-phosphoglycerol (n-C16:0) + H2O -> Glycerophosphoglycerol + H+ + Hexadecanoate (n-C16:0)  (cytosol)

28. Glycerophosphodiester phosphodiesterase (Glycerophosphoglycerol) (GPDDA4), EC 3.1.4.46
   Glycerophosphoglycerol + H2O -> Glycerol + Glycerol 3-phosphate + H+  (cytosol)
   Genes: WP_086996257.1 or WP_086997091.1

29. 2-acyl-glycerophospho-ethanolamine acyltransferase (n-C16:0) (2AGPEAT160), EC 2.3.1.40
   2-Acyl-sn-glycero-3-phosphoethanolamine (n-C16:0) + ATP + Hexadecanoate (n-C16:0) -> AMP + Phosphatidylethanolamine (dihexadecanoyl, n-C16:0) + Diphosphate  (cytosol)
   Genes: WP_086996313.1 or WP_086998727.1

30. 2-acyl-glycerophospho-glycerol acyltransferase (n-C16:0) (2AGPGAT160)
   2-Acyl-sn-glycero-3-phosphoglycerol (n-C16:0) + ATP + Hexadecanoate (n-C16:0) -> AMP + Phosphatidylglycerol (dihexadecanoyl, n-C16:0) + Diphosphate  (cytosol)
   Genes: WP_086996313.1 or WP_086998727.1

31. Phosphatidate phosphatase (periplasmic, n-C12:0) (PAPA120pp)
   H2O + 1,2-didodecanoyl-sn-glycerol 3-phosphate -> 1,2-Diacyl-sn-glycerol (didodecanoyl, n-C12:0) + Phosphate  (periplasm)

32. Phosphatidate phosphatase (periplasmic, n-C14:0) (PAPA140pp)
   H2O + 1,2-ditetradecanoyl-sn-glycerol 3-phosphate -> 1,2-Diacyl-sn-glycerol (ditetradecanoyl, n-C14:0) + Phosphate  (periplasm)

33. Phosphatidate phosphatase (periplasmic, n-C14:1) (PAPA141pp)
   H2O + 1,2-ditetradec-7-enoyl-sn-glycerol 3-phosphate -> 1,2-Diacyl-sn-glycerol (ditetradec-7-enoyl, n-C14:1) + Phosphate  (periplasm)

34. Phosphatidate phosphatase (periplasmic, n-C18:0) (PAPA180pp)
   H2O + 1,2-dioctadecanoyl-sn-glycerol 3-phosphate -> 1,2-Diacyl-sn-glycerol (dioctadecanoyl, n-C18:0) + Phosphate  (periplasm)

35. Phosphatidylglycerol phosphate phosphatase (periplasm, n-C16:0) (PGPP160pp), EC 3.1.3.27
   H2O + Phosphatidylglycerophosphate (dihexadecanoyl, n-C16:0) -> Phosphatidylglycerol (dihexadecanoyl, n-C16:0) + Phosphate  (periplasm)

36. Phospholipase A1 (phosphatidylglycerol, n-C16:0) (periplasm) (PLIPA1G160pp)
   H2O + Phosphatidylglycerol (dihexadecanoyl, n-C16:0) -> 2-Acyl-sn-glycero-3-phosphoglycerol (n-C16:0) + H+ + Hexadecanoate (n-C16:0)  (periplasm)

37. Phospholipase A1 (phosphatidylethanolamine, n-C12:0) (periplasm) (PLIPA1E120pp)
   H2O + Phosphatidylethanolamine (didodecanoyl, n-C12:0) -> 2-Acyl-sn-glycero-3-phosphoethanolamine (n-C12:0) + Dodecanoate (n-C12:0) + H+  (periplasm)

38. Phospholipase A1 (phosphatidylethanolamine, n-C14:0) (periplasm) (PLIPA1E140pp)
   H2O + Phosphatidylethanolamine (ditetradecanoyl, n-C14:0) -> 2-Acyl-sn-glycero-3-phosphoethanolamine (n-C14:0) + H+ + Tetradecanoate (n-C14:0)  (periplasm)

39. Phospholipase A1 (phosphatidylethanolamine, n-C14:1) (periplasm) (PLIPA1E141pp)
   H2O + Phosphatidylethanolamine (ditetradec-7-enoyl, n-C14:1) -> 2-Acyl-sn-glycero-3-phosphoethanolamine (n-C14:1) + H+ + Tetradecenoate (n-C14:1)  (periplasm)

40. Phospholipase A1 (phosphatidylethanolamine, n-C16:0) (periplasm) (PLIPA1E160pp), EC 3.1.1.32
   H2O + Phosphatidylethanolamine (dihexadecanoyl, n-C16:0) -> 2-Acyl-sn-glycero-3-phosphoethanolamine (n-C16:0) + H+ + Hexadecanoate (n-C16:0)  (periplasm)

41. Phospholipase A1 (phosphatidylethanolamine, n-C16:1) (periplasm) (PLIPA1E161pp)
   H2O + Phosphatidylethanolamine (dihexadec-9enoyl, n-C16:1) -> 2-Acyl-sn-glycero-3-phosphoethanolamine (n-C16:1) + H+ + Hexadecenoate (n-C16:1)  (periplasm)

42. Phospholipase A1 (phosphatidylethanolamine, n-C18:0) (periplasm) (PLIPA1E180pp), EC 3.1.1.32
   H2O + Phosphatidylethanolamine (dioctadecanoyl, n-C18:0) -> 2-Acyl-sn-glycero-3-phosphoethanolamine (n-C18:0) + H+ + Octadecanoate (n-C18:0)  (periplasm)

43. Phospholipase A1 (phosphatidylethanolamine, n-C18:1) (periplasm) (PLIPA1E181pp)
   H2O + Phosphatidylethanolamine (dioctadec-11-enoyl, n-C18:1) -> 2-Acyl-sn-glycero-3-phosphoethanolamine (n-C18:1) + H+ + Octadecenoate (n-C18:1)  (periplasm)

44. Phospholipase A1 (phosphatidylglycerol, n-C12:0) (periplasm) (PLIPA1G120pp)
   H2O + Phosphatidylglycerol (didodecanoyl, n-C12:0) -> 2-Acyl-sn-glycero-3-phosphoglycerol (n-C12:0) + Dodecanoate (n-C12:0) + H+  (periplasm)

45. Phospholipase A1 (phosphatidylglycerol, n-C14:0) (periplasm) (PLIPA1G140pp)
   H2O + Phosphatidylglycerol (ditetradecanoyl, n-C14:0) -> 2-Acyl-sn-glycero-3-phosphoglycerol (n-C14:0) + H+ + Tetradecanoate (n-C14:0)  (periplasm)

46. Phospholipase A1 (phosphatidylglycerol, n-C14:1) (periplasm) (PLIPA1G141pp)
   H2O + Phosphatidylglycerol (ditetradec-7-enoyl, n-C14:1) -> 2-Acyl-sn-glycero-3-phosphoglycerol (n-C14:1) + H+ + Tetradecenoate (n-C14:1)  (periplasm)

47. Phospholipase A1 (phosphatidylglycerol, n-C16:1) (periplasm) (PLIPA1G161pp)
   H2O + Phosphatidylglycerol (dihexadec-9-enoyl, n-C16:1) -> 2-Acyl-sn-glycero-3-phosphoglycerol (n-C16:1) + H+ + Hexadecenoate (n-C16:1)  (periplasm)

48. Phospholipase A1 (phosphatidylglycerol, n-C18:0) (periplasm) (PLIPA1G180pp)
   H2O + Phosphatidylglycerol (dioctadecanoyl, n-C18:0) -> 2-Acyl-sn-glycero-3-phosphoglycerol (n-C18:0) + H+ + Octadecanoate (n-C18:0)  (periplasm)

49. Phospholipase A1 (phosphatidylglycerol, n-C18:1) (periplasm) (PLIPA1G181pp)
   H2O + Phosphatidylglycerol (dioctadec-11-enoyl, n-C18:1) -> 2-Acyl-sn-glycero-3-phosphoglycerol (n-C18:1) + H+ + Octadecenoate (n-C18:1)  (periplasm)

Genes: WP_086996313.1, WP_086998727.1, WP_086994532.1, WP_086995283.1, WP_086993980.1, WP_086994694.1, WP_086996013.1, WP_086998672.1, WP_087000019.1, WP_086994026.1, WP_086996257.1, WP_086997091.1, WP_086997578.1, WP_086994713.1, WP_086997355.1